MapMan bin: Cell cycle organisation > mitosis and meiosis > meiotic recombination > meiotic crossover > class I interference-sensitive crossover pathway > SHOC1-PTD heterodimer > component PTD
Species: Tarenaya hassleriana
Database: MapMan bin assignment (PLAZA 5.0)
Identifier: 13.3.5.5.1.4.1
Parent bin: Cell cycle organisation > mitosis and meiosis > meiotic recombination > meiotic crossover > class I interference-sensitive crossover pathway > SHOC1-PTD heterodimer

Genes assigned to this bin (1):
- THA.LOC104814608
